Methylglyoxal degradation in Novosphingobium fluoreni

Class: Secondary metabolite metabolism. Proteins placed by automatic annotation (unreviewed entries).

Sub-pathway: (R)-lactate from methylglyoxal
Step 2 of 2: hydroxyacylglutathione hydrolase (EC 3.1.2.6). Genes: gloB (GGR39_002581, A0A7W6C4X2)
  an S-(2-hydroxyacyl)glutathione + H2O = a 2-hydroxy carboxylate + glutathione + H(+) [RHEA:21864]
